Organism: Eragrostis curvula
Source: MapMan bin assignment (PLAZA 5.0)

Genes assigned to this bin (4):
EJB05_28726, EJB05_22988, EJB05_11772, EJB05_11760

MapMan bin: Protein biosynthesis > translation initiation > Pre-Initiation Complex (PIC) module > eIF2 Met-tRNA binding factor activity > eIF2 Met-tRNA binding factor complex > component eIF2-gamma
Identifier: 17.4.1.2.1.3
Parent bin: Protein biosynthesis > translation initiation > Pre-Initiation Complex (PIC) module > eIF2 Met-tRNA binding factor activity > eIF2 Met-tRNA binding factor complex
